# Nutrient uptake > phosphorus assimilation > phosphate signalling

Organism: Elaeis guineensis
Source: MapMan bin assignment (PLAZA 5.0)

Nutrient uptake > phosphorus assimilation > phosphate signalling > transcription factor (PHR1) (2):
p5.00_sc00071_p0051, p5.00_sc00076_p0084

Nutrient uptake > phosphorus assimilation > phosphate signalling > regulatory protein (SPX) (4):
- p5.00_sc00036_p0060
- p5.00_sc00039_p0006
- p5.00_sc00220_p0001
- p5.00_sc00774_p0001

Identifier: 25.3.1
Parent bin: Nutrient uptake > phosphorus assimilation
Child terms with annotated genes: Nutrient uptake > phosphorus assimilation > phosphate signalling > transcription factor (PHR1) (2); Nutrient uptake > phosphorus assimilation > phosphate signalling > regulatory protein (SPX) (4)
